Sphingolipid signaling pathway - Orcinus orca (killer whale)
KEGG pathway oor04071
Organism: Orcinus orca (killer whale) (Eukaryotes > Animals > Mammals > Artiodactyla)
Genes are placed on KEGG's reference pathway by orthology. The organism may not use every step.
Class: Environmental Information Processing > Signal transduction

Sphingomyelin (SM) and its metabolic products are now known to have second messenger functions in a variety of cellular signaling pathways. Particularly, the sphingolipid metabolites, ceramide (Cer) and sphingosine-1-phosphate (S1P), have emerged as a new class of potent bioactive molecules. Ceramide can be generated de novo or by hydrolysis of membrane sphingomyelin by sphingomyelinase (SMase). Ceramide is subsequently metabolized by ceramidase to generate sphingosine (Sph) which in turn produces S1P through phosphorylation by sphingosine kinases 1 and 2 (SphK1, 2). Both ceramide and S1P regulate cellular responses to stress, with generally opposing effects. S1P functions as a growth and survival factor, acting as a ligand for a family of G protein-coupled receptors, whereas ceramide activates intrinsic and extrinsic apoptotic pathways through receptor-independent mechanisms.

[Interactions and regulation (reference wiring, genes placed by orthology)]
- TNF activates TNFRSF1A.
- TNFRSF1A activates NSMAF and TRADD.
- TRADD activates TRAF2.
- TRAF2 indirectly activates SPHK2/SPHK1.
- NSMAF activates SMPD2.
- Peroxynitrite indirectly activates SMPD1.
- Adenosine activates ADORA1 group (ADORA1, ADORA3, BDKRB2, OPRD1).
- ADORA1 group activates GNAI2/GNAI3/GNAI1.
- GNAI2/GNAI3/GNAI1 activates PLCB3 group (PLCB3, PLCB1, PLCB4, PLCB2).
- PLCB3 group indirectly activates PRKCE.
- PRKCE activates SPHK2/SPHK1.
- FCER1A/MS4A2/FCER1G binds FYN.
- FYN activates GAB2.
- GAB2 activates PIK3CA group (PIK3CA, PIK3CD, PIK3CB, PIK3R3, PIK3R1, PIK3R2).
- PIK3CA group activates Phosphatidylinositol-3,4,5-trisphosphate.
- Phosphatidylinositol-3,4,5-trisphosphate activates PLD2/PLD1.
- PLD2/PLD1 activates SPHK2/SPHK1.
- N-Acylsphingosine activates CTSD, MAP3K5, PRKCZ and PPP2CA group (PPP2CA, PPP2CB, PPP2R1A, PPP2R1B, PPP2R2A, PPP2R2D, PPP2R2B, PPP2R2C, PPP2R3B, PPP2R3C, PPP2R3A, PPP2R5E, PPP2R5A, PPP2R5B, PPP2R5C, PPP2R5D, 101282700 [PPP2C]).
- MAP3K5 activates MAPK9/MAPK10/MAPK8 and MAPK13 group (MAPK13, MAPK14, 101287579 [P38], 101287833 [P38]).
- MAPK13 group indirectly activates BAX.
- MAPK13 group inhibits AKT2/AKT3/AKT1.
- AKT2/AKT3/AKT1 activates BCL2.
- BCL2 binds TP53.
- MAPK9/MAPK10/MAPK8 indirectly activates BAX.
- CTSD indirectly activates BID.
- BID activates BAX.
- PRKCZ inhibits AKT2/AKT3/AKT1.
- PPP2CA group inhibits AKT2/AKT3/AKT1 and BCL2 by dephosphorylation.
- KNG1 activates ADORA1 group.
- MAPK1/MAPK3 activates SPHK2/SPHK1.
- Sphingosine 1-phosphate activates S1PR1, S1PR2, S1PR3, S1PR4 and S1PR5.
- S1PR2 activates GNAI2/GNAI3/GNAI1, 101279781 [GNAQ] and GNA12/GNA13.
- GNAI2/GNAI3/GNAI1 activates HRAS group (HRAS, KRAS, NRAS, 101271947 [HRAS]) and PIK3CA group.
- HRAS group activates RAF1.
- RAF1 activates MAP2K1/MAP2K2 by phosphorylation.
- MAP2K1/MAP2K2 activates MAPK1/MAPK3 by phosphorylation.
- PIK3CA group activates RAC1/RAC2/RAC3.
- Phosphatidylinositol-3,4,5-trisphosphate activates PDPK1.
- PDPK1 activates AKT2/AKT3/AKT1.
- AKT2/AKT3/AKT1 activates NOS3 by phosphorylation.
- NOS3 activates Nitric oxide.
- PLCB3 group activates D-myo-Inositol 1,4,5-trisphosphate and Diacylglycerol.
- Diacylglycerol activates PRKCA/PRKCB/PRKCG.
- 101279781 [GNAQ] activates PLCB3 group.
- GNA12/GNA13 activates RHOA.
- RHOA activates ROCK1/ROCK2.
- ROCK1/ROCK2 activates PTEN and NFKB1/RELA.
- S1PR1 activates GNAI2/GNAI3/GNAI1.
- S1PR5 activates GNAI2/GNAI3/GNAI1 and GNA12/GNA13.
- S1PR3 activates GNAI2/GNAI3/GNAI1, 101279781 [GNAQ] and GNA12/GNA13.
- S1PR4 activates GNAI2/GNAI3/GNAI1 and GNA12/GNA13.

[Genes]
- SPTLC1 (101283585): serine palmitoyltransferase 1 isoform X1 [K00654; EC 2.3.1.50]
- SPTLC3 (101275360): serine palmitoyltransferase 3 isoform X1 [K00654; EC 2.3.1.50]
- SPTLC2 (101273901): serine palmitoyltransferase 2 isoform X3 [K00654; EC 2.3.1.50]
- SPTSSA (101285153): serine palmitoyltransferase small subunit A isoform X2 [K26384]
- SPTSSB (117195363): serine palmitoyltransferase small subunit B [K26384]
- CERS1 (101273399): ceramide synthase 1 [K04710; EC 2.3.1.299]
- CERS2 (101271239): ceramide synthase 2 isoform X1 [K24621; EC 2.3.1.297]
- CERS4 (101289498): ceramide synthase 4 [K24621; EC 2.3.1.297]
- CERS3 (101287722): ceramide synthase 3 [K24622; EC 2.3.1.297, 2.3.1.298]
- CERS6 (101282056): ceramide synthase 6 isoform X1 [K23727; EC 2.3.1.291]
- CERS5 (101282990): ceramide synthase 5 isoform X1 [K23727; EC 2.3.1.291]
- DEGS1 (101269383): sphingolipid delta(4)-desaturase DES1 isoform X1 [K04712; EC 1.14.19.17, 1.14.18.5]
- DEGS2 (101281613): sphingolipid delta(4)-desaturase/C4-monooxygenase DES2 [K04712; EC 1.14.19.17, 1.14.18.5]
- SMPD1 (101271703): sphingomyelin phosphodiesterase isoform X1 [K12350; EC 3.1.4.12]
- SGMS1 (101278460): phosphatidylcholine:ceramide cholinephosphotransferase 1 isoform X1 [K04714; EC 2.7.8.27, 2.7.8.48, 3.1.4.62]
- SGMS2 (101288900): phosphatidylcholine:ceramide cholinephosphotransferase 2 [K04714; EC 2.7.8.27, 2.7.8.48, 3.1.4.62]
- TNF (101269870): tumor necrosis factor [K03156]
- TNFRSF1A (101282502): tumor necrosis factor receptor superfamily member 1A [K03158]
- NSMAF (101276603): protein FAN isoform X7 [K18953]
- SMPD2 (101285754): sphingomyelin phosphodiesterase 2 [K12351; EC 3.1.4.12]
- ASAH1 (101276356): acid ceramidase isoform X3 [K12348; EC 3.5.1.23]
- ASAH2 (101280545): neutral ceramidase isoform X3 [K12349; EC 3.5.1.23]
- ACER2 (101274534): alkaline ceramidase 2 isoform X1 [K01441; EC 3.5.1.23]
- ACER1 (101278345): alkaline ceramidase 1 isoform X2 [K01441; EC 3.5.1.23]
- TRADD (101271709): tumor necrosis factor receptor type 1-associated DEATH domain protein [K03171]
- TRAF2 (101281303): TNF receptor-associated factor 2 [K03173; EC 2.3.2.27]
- CTSD (101280086): cathepsin D [K01379; EC 3.4.23.5]
- BID (101277745): BH3-interacting domain death agonist isoform X1 [K04726]
- BAX (101285349): apoptosis regulator BAX isoform X1 [K02159]
- MAP3K5 (101277232): mitogen-activated protein kinase kinase kinase 5 isoform X1 [K04426; EC 2.7.11.25]
- MAPK9 (101287701): mitogen-activated protein kinase 9 isoform X5 [K04440; EC 2.7.11.24]
- MAPK10 (101277656): mitogen-activated protein kinase 10 isoform X4 [K04440; EC 2.7.11.24]
- MAPK8 (101281228): mitogen-activated protein kinase 8 isoform X2 [K04440; EC 2.7.11.24]
- MAPK13 (101269212): mitogen-activated protein kinase 13 isoform X7 [K04441; EC 2.7.11.24]
- MAPK14 (101269458): mitogen-activated protein kinase 14 isoform X1 [K04441; EC 2.7.11.24]
- 101287579: mitogen-activated protein kinase 12 isoform X6 [K04441; EC 2.7.11.24]
- 101287833: mitogen-activated protein kinase 11 isoform X5 [K04441; EC 2.7.11.24]
- PRKCZ (101283233): protein kinase C zeta type isoform X3 [K18952; EC 2.7.11.13]
- AKT2 (101272095): RAC-beta serine/threonine-protein kinase isoform X1 [K04456; EC 2.7.11.1]
- AKT3 (101288103): RAC-gamma serine/threonine-protein kinase isoform X2 [K04456; EC 2.7.11.1]
- AKT1 (101273316): RAC-alpha serine/threonine-protein kinase isoform X2 [K04456; EC 2.7.11.1]
- BCL2 (101276750): apoptosis regulator Bcl-2 [K02161]
- PPP2CA (101289109): serine/threonine-protein phosphatase 2A catalytic subunit alpha isoform [K04382; EC 3.1.3.16]
- PPP2CB (101286814): serine/threonine-protein phosphatase 2A catalytic subunit beta isoform isoform X1 [K04382; EC 3.1.3.16]
- 101282700: serine/threonine-protein phosphatase 2A catalytic subunit beta isoform [K04382; EC 3.1.3.16]
- PPP2R1A (101274740): serine/threonine-protein phosphatase 2A 65 kDa regulatory subunit A alpha isoform [K03456]
- PPP2R1B (101275690): serine/threonine-protein phosphatase 2A 65 kDa regulatory subunit A beta isoform isoform X1 [K03456]
- PPP2R2A (101279135): serine/threonine-protein phosphatase 2A 55 kDa regulatory subunit B alpha isoform isoform X1 [K04354]
- PPP2R2D (101287295): serine/threonine-protein phosphatase 2A 55 kDa regulatory subunit B delta isoform isoform X1 [K04354]
- PPP2R2B (101279750): serine/threonine-protein phosphatase 2A 55 kDa regulatory subunit B beta isoform isoform X2 [K04354]
- PPP2R2C (101281621): protein phosphatase 2, regulatory subunit B, gamma isoform X1 [K04354]
- PPP2R3B (101280203): serine/threonine-protein phosphatase 2A regulatory subunit B'' subunit beta isoform X2 [K11583]
- PPP2R3C (101288655): serine/threonine-protein phosphatase 2A regulatory subunit B'' subunit gamma isoform X2 [K11583]
- PPP2R3A (101276619): serine/threonine-protein phosphatase 2A regulatory subunit B'' subunit alpha isoform X1 [K11583]
- PPP2R5E (101273899): serine/threonine-protein phosphatase 2A 56 kDa regulatory subunit epsilon isoform isoform X1 [K11584]
- PPP2R5A (101277447): serine/threonine-protein phosphatase 2A 56 kDa regulatory subunit alpha isoform [K11584]
- PPP2R5B (101281869): serine/threonine-protein phosphatase 2A 56 kDa regulatory subunit beta isoform isoform X1 [K11584]
- PPP2R5C (101284355): serine/threonine-protein phosphatase 2A 56 kDa regulatory subunit gamma isoform isoform X7 [K11584]
- PPP2R5D (101289796): serine/threonine-protein phosphatase 2A 56 kDa regulatory subunit delta isoform [K11584]
- TP53 (101285670): cellular tumor antigen p53 isoform X2 [K04451]
- FCER1A (101277892): high affinity immunoglobulin epsilon receptor subunit alpha isoform X1 [K08089]
- MS4A2 (101289768): high affinity immunoglobulin epsilon receptor subunit beta [K08090]
- FCER1G (101277161): high affinity immunoglobulin epsilon receptor subunit gamma [K07983]
- FYN (101279266): tyrosine-protein kinase Fyn isoform X2 [K05703; EC 2.7.10.2]
- GAB2 (101269992): GRB2-associated-binding protein 2 isoform X1 [K08091]
- PIK3CA (101278075): phosphatidylinositol 4,5-bisphosphate 3-kinase catalytic subunit alpha isoform [K00922; EC 2.7.1.153]
- PIK3CD (101278974): phosphatidylinositol 4,5-bisphosphate 3-kinase catalytic subunit delta isoform isoform X2 [K00922; EC 2.7.1.153]
- PIK3CB (101283011): phosphatidylinositol 4,5-bisphosphate 3-kinase catalytic subunit beta isoform isoform X1 [K00922; EC 2.7.1.153]
- PIK3R3 (101277568): phosphatidylinositol 3-kinase regulatory subunit gamma isoform X1 [K02649]
- PIK3R1 (101285437): phosphatidylinositol 3-kinase regulatory subunit alpha isoform X1 [K02649]
- PIK3R2 (101281352): phosphatidylinositol 3-kinase regulatory subunit beta isoform X2 [K02649]
- PLD2 (101278706): phospholipase D2 [K01115; EC 3.1.4.4]
- PLD1 (101284082): phospholipase D1 isoform X6 [K01115; EC 3.1.4.4]
- SPHK2 (101289072): sphingosine kinase 2 isoform X1 [K04718; EC 2.7.1.91]
- SPHK1 (101286291): sphingosine kinase 1 isoform X2 [K04718; EC 2.7.1.91]
- KNG1 (101283768): kininogen-1 isoform X1 [K03898]
- ADORA1 (101288190): adenosine receptor A1 isoform X1 [K04265]
- ADORA3 (101287085): adenosine receptor A3 isoform X1 [K04268]
- BDKRB2 (101271639): B2 bradykinin receptor [K03916]
- OPRD1 (101283141): delta-type opioid receptor [K04213]
- GNAI2 (101276500): guanine nucleotide-binding protein G(i) subunit alpha-2 [K04630]
- GNAI3 (101277471): guanine nucleotide-binding protein G(i) subunit alpha-3 [K04630]
- GNAI1 (101271719): guanine nucleotide-binding protein G(i) subunit alpha-1 [K04630]
- PLCB3 (101274558): 1-phosphatidylinositol 4,5-bisphosphate phosphodiesterase beta-3 isoform X1 [K05858; EC 3.1.4.11]
- PLCB1 (101270548): 1-phosphatidylinositol 4,5-bisphosphate phosphodiesterase beta-1 isoform X1 [K05858; EC 3.1.4.11]
- PLCB4 (101270961): 1-phosphatidylinositol 4,5-bisphosphate phosphodiesterase beta-4 isoform X1 [K05858; EC 3.1.4.11]
- PLCB2 (101281417): 1-phosphatidylinositol 4,5-bisphosphate phosphodiesterase beta-2 isoform X9 [K05858; EC 3.1.4.11]
- PRKCE (101276402): protein kinase C epsilon type isoform X1 [K18050; EC 2.7.11.13]
- MAPK1 (101273287): mitogen-activated protein kinase 1 isoform X1 [K04371; EC 2.7.11.24]
- MAPK3 (101289394): mitogen-activated protein kinase 3 [K04371; EC 2.7.11.24]
- SGPP1 (101274550): sphingosine-1-phosphate phosphatase 1 isoform X1 [K04716; EC 3.1.3.114]
- SGPP2 (101276880): sphingosine-1-phosphate phosphatase 2 isoform X1 [K04717; EC 3.1.3.114]
- ABCC1 (101289237): multidrug resistance-associated protein 1 isoform X2 [K05665; EC 7.6.2.3]
- SGPL1 (101288258): sphingosine-1-phosphate lyase 1 isoform X1 [K01634; EC 4.1.2.27]
- S1PR1 (101286404): sphingosine 1-phosphate receptor 1 [K04288]
- S1PR2 (101276279): sphingosine 1-phosphate receptor 2 [K04292]
- 101271947: GTPase HRas-like isoform X4 [K02833]
- HRAS (101286301): GTPase HRas isoform X2 [K02833]
- KRAS (101281897): GTPase KRas isoform X2 [K07827]
- NRAS (101276138): GTPase NRas [K07828]
- RAF1 (101272984): RAF proto-oncogene serine/threonine-protein kinase isoform X1 [K04366; EC 2.7.11.1]
- MAP2K1 (101286388): dual specificity mitogen-activated protein kinase kinase 1 [K04368; EC 2.7.12.2]
- MAP2K2 (101287162): dual specificity mitogen-activated protein kinase kinase 2 isoform X1 [K04369; EC 2.7.12.2]
- PDPK1 (101270868): LOW QUALITY PROTEIN: 3-phosphoinositide-dependent protein kinase 1 [K06276; EC 2.7.11.1]
- NOS3 (101280520): nitric oxide synthase, endothelial [K13242; EC 1.14.13.39]
- RAC1 (101274018): ras-related C3 botulinum toxin substrate 1 isoform X3 [K04392]
- RAC2 (101269741): ras-related C3 botulinum toxin substrate 2 isoform X1 [K07860]
- RAC3 (101278177): ras-related C3 botulinum toxin substrate 3 isoform X1 [K07861]
- S1PR3 (101280217): sphingosine 1-phosphate receptor 3 [K04290]
- 101279781: guanine nucleotide-binding protein G(q) subunit alpha [K04634]
- PRKCA (101276350): protein kinase C alpha type [K02677; EC 2.7.11.13]
- PRKCB (101277002): protein kinase C beta type isoform X1 [K19662; EC 2.7.11.13]
- PRKCG (101276418): protein kinase C gamma type isoform X1 [K19663; EC 2.7.11.13]
- S1PR4 (101270194): sphingosine 1-phosphate receptor 4 [K04293]
- S1PR5 (101279326): sphingosine 1-phosphate receptor 5 [K04295]
- GNA12 (101281075): guanine nucleotide-binding protein subunit alpha-12 [K04346]
- GNA13 (101277931): guanine nucleotide-binding protein subunit alpha-13 [K04639]
- RHOA (101273830): transforming protein RhoA [K04513]
- ROCK1 (101278979): rho-associated protein kinase 1 isoform X1 [K04514; EC 2.7.11.39]
- ROCK2 (101289250): rho-associated protein kinase 2 [K17388; EC 2.7.11.39]
- PTEN (101289838): phosphatidylinositol 3,4,5-trisphosphate 3-phosphatase and dual-specificity protein phosphatase PTEN [K01110; EC 3.1.3.16, 3.1.3.48, 3.1.3.67]
- NFKB1 (101279857): nuclear factor NF-kappa-B p105 subunit isoform X1 [K02580]
- RELA (101270342): transcription factor p65 isoform X1 [K04735]

[Compounds on the reference map, across all species]
L-Serine; Palmitoyl-CoA; Diacylglycerol; N-Acylsphingosine; Adenosine; Sphingosine; Ethanolamine phosphate; Nitric oxide; Sphingomyelin; Sphinganine; D-myo-Inositol 1,4,5-trisphosphate; Phosphatidylinositol-3,4,5-trisphosphate; Sphingosine 1-phosphate; Dihydroceramide; Peroxynitrite

[Related pathways]
- Sphingolipid metabolism; MAPK signaling pathway; Lysosome; PI3K-Akt signaling pathway
